Solute transport > carrier-mediated transport > BART superfamily > AEC family
Phyllostachys edulis, MapMan bin assignment (PLAZA 5.0)

Identifier: 24.2.5.2
Parent bin: Solute transport > carrier-mediated transport > BART superfamily
Child terms with annotated genes: Solute transport > carrier-mediated transport > BART superfamily > AEC family > auxin efflux transporter (PIN) (28); Solute transport > carrier-mediated transport > BART superfamily > AEC family > auxin transporter (PILS) (11)

Solute transport > carrier-mediated transport > BART superfamily > AEC family > auxin efflux transporter (PIN) (28):
- PH02Gene01061
- PH02Gene03358
- PH02Gene03856
- PH02Gene03857
- PH02Gene04170
- PH02Gene04175
- PH02Gene04901
- PH02Gene05752
- PH02Gene05755
- PH02Gene05756
- PH02Gene05962
- PH02Gene07236
- PH02Gene07939
- PH02Gene10041
- PH02Gene14690
- PH02Gene15955
- PH02Gene17965
- PH02Gene22267
- PH02Gene28109
- PH02Gene28605
- PH02Gene30544
- PH02Gene30766
- PH02Gene34301
- PH02Gene40917
- PH02Gene42104
- PH02Gene42926
- PH02Gene46365
- PH02Gene50153

Solute transport > carrier-mediated transport > BART superfamily > AEC family > auxin transporter (PILS) (11):
PH02Gene38437, PH02Gene19304, PH02Gene12612, PH02Gene04461, PH02Gene02424, PH02Gene27915, PH02Gene03710, PH02Gene09278, PH02Gene19305, PH02Gene04625, PH02Gene00853
